MapMan bin: Multi-process regulation > SnRK1-kinase regulatory system > SnRK1-activating protein kinase (GRIK)
Species: Durio zibethinus
Database: MapMan bin assignment (PLAZA 5.0)
Identifier: 27.3.2
Parent bin: Multi-process regulation > SnRK1-kinase regulatory system

Genes assigned to this bin (4):
- Duzib106G1552
- Duzib114G0286
- Duzib150G1261
- Duzib168G0484
